Protein lipoylation via exogenous pathway in Paenibacillus agilis

Class: Protein modification. Proteins placed by automatic annotation (unreviewed entries).

Sub-pathway: protein N(6)-(lipoyl)lysine from lipoate
Step 1 of 2: lipoate--protein ligase (EC 6.3.1.20). Genes: FPZ44_02185 (A0A559IWJ8)
  L-lysyl-[lipoyl-carrier protein] + (R)-lipoate + ATP = N(6)-[(R)-lipoyl]-L-lysyl-[lipoyl-carrier protein] + AMP + diphosphate + H(+) [RHEA:49288]
